L-threonine biosynthesis in Thermobrachium celere DSM 8682

Class: Amino-acid biosynthesis. Proteins placed by automatic annotation (unreviewed entries).

Sub-pathway: L-threonine from L-aspartate
Step 1 of 5: aspartate kinase (EC 2.7.2.4). Genes: TCEL_01876 (R7RP42), TCEL_00437 (R7RSM4)
  L-aspartate + ATP = 4-phospho-L-aspartate + ADP [RHEA:23776]
Step 2 of 5: aspartate-semialdehyde dehydrogenase (EC 1.2.1.11). Genes: asd (TCEL_00538, R7RQK0)
  L-aspartate 4-semialdehyde + phosphate + NADP(+) = 4-phospho-L-aspartate + NADPH + H(+) [RHEA:24284]
Step 5 of 5: threonine synthase (EC 4.2.3.1). Genes: TCEL_00050 (R7RPJ8)
  O-phospho-L-homoserine + H2O = L-threonine + phosphate [RHEA:10840]
